Organism: Gluconacetobacter liquefaciens. Proteins placed by automatic annotation (unreviewed entries).

Sub-pathway: spermidine from putrescine
Step 1 of 1: spermidine synthase (EC 2.5.1.16). Genes: speE (C7453_106198, A0A370G0R2)
  S-adenosyl 3-(methylsulfanyl)propylamine + putrescine = S-methyl-5'-thioadenosine + spermidine + H(+) [RHEA:12721]

Pathway: spermidine biosynthesis (amine and polyamine biosynthesis) in Gluconacetobacter liquefaciens.
